UDP-D-xylose biosynthesis

Organism: Quercus lobata
Source: Plant Reactome R-QLO-1119563

Inferred computationally, by protein orthology, from the curated rice pathway; names of forms and residue numbers follow that pathway's proteins.

Part of: Carbohydrate metabolism

Steps:

Step 1. UDP-glucuronate decarboxylase
Equation: UDP-GlcA → UDP-Xyl + CO2
Location: cytosol
Catalysed by: LOC115980087, UDP-glucuronate decarboxylase activity (EC 4.1.1.35)
Where:
  UDP-GlcA = UDP-alpha-D-glucuronate(3-)
  UDP-Xyl = UDP-alpha-D-xylose(2-)

Participating genes (1): LOC115980087